Tetrahydrofolate interconversion in Trichomonas vaginalis

Class: One-carbon metabolism. Proteins placed by automatic annotation (unreviewed entries).

Other members. Genes: TVAG_109540 (J7GLI3), A0A7D6IR89, A0A7D6J3B8
